Pathway: Inositol phosphate metabolism - Mycobacterium sp. MCS
KEGG pathway mmc00562
Organism: Mycobacterium sp. MCS (Prokaryotes > Bacteria > Actinomycetota > Mycobacterium)
Projected from a reference pathway through KEGG orthologs, so not all of it need apply to this organism.
Class: Metabolism > Carbohydrate metabolism

Reactions
  1D-myo-Inositol 3-phosphate => myo-Inositol. 1D-myo-Inositol 3-phosphate + H2O <=> myo-Inositol + Orthophosphate (R01187, EC 3.1.3.25). Catalysed by myo-inositol-1(or 4)-monophosphatase: Mmcs_2187, Mmcs_2424, Mmcs_3058.
  Inositol 1-phosphate => myo-Inositol. Inositol 1-phosphate + H2O <=> myo-Inositol + Orthophosphate (R01185, EC 3.1.3.25). Catalysed by myo-inositol-1(or 4)-monophosphatase: Mmcs_2187, Mmcs_2424, Mmcs_3058.
  3-Oxopropanoate => Acetyl-CoA. 3-Oxopropanoate + CoA + NAD+ <=> Acetyl-CoA + CO2 + NADH + H+ (R00705, EC 1.2.1.18, 1.2.1.27). Catalysed by malonate-semialdehyde dehydrogenase (acetylating) / methylmalonate-semialdehyde dehydrogenase: Mmcs_0348, Mmcs_1064.
  3-Oxopropanoate => Acetyl-CoA. 3-Oxopropanoate + CoA + NADP+ <=> Acetyl-CoA + CO2 + NADPH + H+ (R00706, EC 1.2.1.18). Catalysed by malonate-semialdehyde dehydrogenase (acetylating) / methylmalonate-semialdehyde dehydrogenase: Mmcs_0348, Mmcs_1064.
  Glycerone phosphate => D-Glyceraldehyde 3-phosphate. D-Glyceraldehyde 3-phosphate <=> Glycerone phosphate (R01015, EC 5.3.1.1). Catalysed by triosephosphate isomerase (TIM): Mmcs_2406.
  1D-myo-Inositol 3-phosphate => 1-Phosphatidyl-1D-myo-inositol 3-phosphate. 1D-myo-Inositol 3-phosphate + CDP-diacylglycerol <=> 1-Phosphatidyl-1D-myo-inositol 3-phosphate + CMP (R13328, EC 2.7.8.-). Catalysed by phosphatidylinositol phosphate synthase: Mmcs_2244.
  myo-Inositol 4-phosphate => myo-Inositol. myo-Inositol 4-phosphate + H2O <=> myo-Inositol + Orthophosphate (R01186, EC 3.1.3.25). Catalysed by myo-inositol-1(or 4)-monophosphatase: Mmcs_2187, Mmcs_2424, Mmcs_3058.
  D-Glucose 6-phosphate <=> 1D-myo-Inositol 3-phosphate (R07324, EC 5.5.1.4). Catalysed by myo-inositol-1-phosphate synthase: Mmcs_5376.

Compounds on the reference map, across all species
Acetyl-CoA; D-Glucose 6-phosphate; Glycerone phosphate; D-Glyceraldehyde 3-phosphate; myo-Inositol; D-Glucuronate; 3-Oxopropanoate; D-Tagaturonate; 1,2-Diacyl-sn-glycerol; 2,4,6/3,5-Pentahydroxycyclohexanone; Inositol 1-phosphate; 1-Phosphatidyl-D-myo-inositol; Phytic acid; 1D-myo-Inositol 1,4-bisphosphate; 1D-myo-Inositol 1,3,4-trisphosphate; D-myo-Inositol 1,4,5-trisphosphate; 1D-myo-Inositol 1,3,4,5-tetrakisphosphate; 1-Phosphatidyl-1D-myo-inositol 4-phosphate; 1D-myo-Inositol 1,3,4,5,6-pentakisphosphate; myo-Inositol 4-phosphate; D-Bornesitol; L-Bornesitol; 1D-myo-Inositol 3-phosphate; D-myo-Inositol 1,3-bisphosphate; D-myo-Inositol 3,4-bisphosphate; 3D-3,5/4-Trihydroxycyclohexane-1,2-dione; 1D-myo-Inositol 1,3,4,6-tetrakisphosphate; 1D-myo-Inositol 3,4,5,6-tetrakisphosphate; 1-Phosphatidyl-1D-myo-inositol 3-phosphate; D-myo-Inositol 1,2,4,5,6-pentakisphosphate; Inositol 1,2,3,5,6-pentakisphosphate; 1-Phosphatidyl-D-myo-inositol 4,5-bisphosphate; Phosphatidylinositol-3,4,5-trisphosphate; scyllo-Inositol; 2-Deoxy-5-keto-D-gluconic acid; 2-Deoxy-5-keto-D-gluconic acid 6-phosphate; 1-Phosphatidyl-1D-myo-inositol 3,4-bisphosphate; 1D-myo-Inositol 1,4,5,6-tetrakisphosphate; 1-Phosphatidyl-1D-myo-inositol 3,5-bisphosphate; 1-Phosphatidyl-1D-myo-inositol 5-phosphate; 5-Deoxy-D-glucuronate; CDP-1L-myo-inositol; Bis(1L-myo-inositol)-3,1'-phosphate 1-phosphate; 1D-chiro-Inositol; 1-Keto-D-chiro-inositol; 3-Dehydro-scyllo-inosose; 5-Dehydro-L-gluconate

Related pathways
  Glycolysis / Gluconeogenesis; Citrate cycle (TCA cycle); Pentose and glucuronate interconversions; Glycerophospholipid metabolism
